RNA biosynthesis > RNA polymerase II-dependent transcription > transcription termination > R-loop removal > ribonuclease (RNH1)
Solanum lycopersicum, MapMan bin assignment (PLAZA 5.0)

Identifier: 15.3.6.2.2
Parent bin: RNA biosynthesis > RNA polymerase II-dependent transcription > transcription termination > R-loop removal

Genes assigned to this bin (4):
- LOC101055521 (Hop-interacting protein THI034)
- LOC101245603 (uncharacterized LOC101245603)
- LOC101248411 (uncharacterized LOC101248411)
- LOC101260715 (uncharacterized LOC101260715)
